Regulon: LOC107806257 targets
Species: Nicotiana tabacum
Database: PlantRegMap

Genes with the motif in their promoter (771):
LOC107818800, LOC107775656, LOC107809673, LOC107813549, LOC107825187, LOC107768480, LOC107790079, LOC107802451, LOC107771604, LOC107765864, LOC107810508, LOC107832331, LOC107802252, LOC107760672, LOC107824710, LOC107814797, LOC107817360, LOC107777915, LOC107765582, LOC107800623, LOC107800117, LOC107774062, LOC107813644, LOC107795905, LOC107815362,
LOC107806478, LOC107802270, LOC107829856, LOC107779423, LOC107832102, LOC107771682, LOC107771065, LOC107822717, LOC107764928, LOC107776149, LOC107808185, LOC107824779, LOC107792799, LOC107769926, LOC107822761, LOC107760899, LOC107783565, LOC107784422, LOC107792521, LOC107763038, LOC107790559, nad2, LOC107796806, LOC107766637, LOC107777280,
LOC107824883, LOC107818467, LOC107823893, LOC107777034, LOC107785467, LOC107776495, LOC107786958, LOC107817777, LOC107773244, LOC107828767, LOC107824121, LOC107829906, LOC107779748, LOC107769572, LOC107763109, LOC107817896, LOC107798584, LOC107793520, LOC107831561, LOC107778340, LOC107810131, LOC107779784, LOC107805465, LOC107794227, LOC107821064,
LOC107829596, LOC107786744, LOC107815654, LOC107813965, LOC107830128, LOC107802639, LOC107797074, LOC107819594, LOC107792712, LOC107765511, LOC107799183, LOC107770570, LOC107814647, LOC107789811, LOC107790852, LOC107776051, LOC107808896, LOC107774443, LOC107830772, LOC107776533, LOC107798376, LOC107770624, LOC107813306, LOC107796951, LOC107798718,
TRNAV-UAC, LOC107809141, LOC107821189, LOC107805331, LOC107777208, LOC107802234, LOC107772470, LOC107785134, LOC107821952, LOC107826174, LOC107802383, LOC107771153, LOC107760847, LOC107777925, LOC107779713, LOC107776341, LOC107782505, LOC107824729, LOC107824337, LOC107827669, LOC107766191, LOC107791336, LOC107768383, LOC107808472, LOC107789928,
TRNAL-AAG, LOC107805014, LOC107772207, LOC107788552, LOC107778819, LOC107792979, LOC107780228, LOC107789690, LOC107787281, LOC107804075, LOC107819841, LOC107759553, LOC107819224, LOC107769382, LOC107786101, LOC107770576, LOC107788870, LOC107773771, LOC107764391, LOC107787659, LOC107774967, LOC107812854, TRNAH-GUG, LOC107782945, LOC107800125,
LOC107777847, LOC107793108, LOC107811889, LOC107765299, LOC107761537, LOC107790653, LOC107780555, LOC107789253, LOC107824329, LOC107783089, TRNAG-GCC, LOC107797999, LOC107763363, LOC107803984, LOC107826783, LOC107759129, LOC107820410, LOC107804375, LOC107793794, LOC107824791, LOC107801816, LOC107811242, LOC107761684, LOC107768898, LOC107806137,
LOC107831738, LOC107767885, LOC107820900, LOC107789348, TRNAR-CCU, LOC107788285, LOC107782142, LOC107772995, LOC107809828, LOC107829637, LOC107826390, LOC107822934, LOC107794257, LOC107816363, LOC107774463, LOC107824754, LOC107785549, orf138c, LOC107761476, LOC107775161, LOC107782068, LOC107775765, LOC107811396, LOC107773311, LOC107777878,
LOC107808189, LOC107791756, LOC107822347, LOC107785101, LOC107819019, LOC107785122, LOC107762321, LOC107825294, LOC107793016, LOC107770707, LOC107774764, LOC107805115, LOC107807372, LOC107813220, LOC107764109, LOC107780315, LOC107777209, LOC107829156, LOC107794516, LOC107820094, LOC107825310, LOC107764994, LOC107775665, LOC107759207, LOC107773091,
LOC107824841, LOC107759438, LOC107773005, LOC107803391, LOC107816757, LOC107783161, LOC107806122, LOC107782040, LOC107809758, LOC107822390, LOC107810841, LOC107823775, LOC107793022, LOC107776950, LOC107768131, LOC107761140, LOC107774553, LOC107830805, LOC107811377, LOC107782693, LOC107801746, LOC107790872, LOC107823149, LOC107782272, LOC107804384,
LOC107802144, LOC107799559, LOC107826632, LOC107818536, LOC107821129, LOC107817530, LOC107824305, LOC107812947, LOC107823860, LOC107778189, LOC107817492, LOC107769435, LOC107786262, TRNAA-CGC, LOC107823855, LOC107781407, LOC107759723, LOC107786910, LOC107766273, LOC107832209, LOC107788033, LOC107789562, LOC107803704, LOC107766957, LOC107810801,
LOC107767163, LOC107807849, LOC107770760, LOC107780434, LOC107795321, LOC107811122, LOC107807251, LOC107792026, LOC107821803, LOC107825156, LOC107796665, LOC107760148, LOC107816364, LOC107781756, LOC107825649, LOC107828569, LOC107804811, LOC107771081, LOC107762396, LOC107792983, LOC107786892, LOC107765378, LOC107763724, LOC107806104, LOC107772369,
LOC107817003, LOC107788509, LOC107812029, LOC107812048, LOC107768606, LOC107764699, LOC107775412, LOC107770237, LOC107822085, LOC107813235, LOC107794963, LOC107815374, LOC107830248, LOC107794337, LOC107797975, LOC107792300, LOC107791073, LOC107789984, LOC107777253, LOC107782476, LOC107770467, LOC107786184, LOC107787283, LOC107762590, LOC107825967,
LOC107785199, LOC107821371, LOC107785492, LOC107789093, LOC107819238, LOC107768206, LOC107804349, LOC107796108, LOC107808493, LOC107825314, LOC107785884, LOC107824989, LOC107768072, LOC107823298, LOC107809149, LOC107782661, LOC107774924, LOC107772702, LOC107784292, LOC107787679, LOC107777228, LOC107782858, LOC107764517, LOC107791597, LOC107769725,
LOC107778092, LOC107774979, LOC107783137, LOC107804157, LOC107788553, LOC107763887, LOC107774680, LOC107812524, LOC107798559, LOC107804652, LOC107793578, LOC107781996, LOC107764140, LOC107794904, LOC107819533, LOC107823263, LOC107790119, LOC107781516, LOC107818335, LOC107804945, LOC107821716, LOC107792765, LOC107761406, LOC107787577, LOC107779018,
LOC107794601, LOC107759335, LOC107762208, LOC107803356, LOC107822379, LOC107808778, LOC107828147, LOC107778687, LOC107796605, LOC107766144, LOC107832554, LOC107770429, LOC107825637, LOC107775592, LOC107781779, LOC107792458, LOC107779647, LOC107771868, LOC107774885, LOC107814379, LOC107769612, LOC107787959, LOC107823966, LOC107811380, LOC107804749,
LOC107792917, LOC107829643, LOC107776655, LOC107796562, LOC107788041, LOC107763152, LOC107829912, LOC107831750, LOC107803544, LOC107823456, LOC107787854, LOC107823550, LOC107823694, LOC107829146, LOC107764643, LOC107760490, LOC107786887, LOC107795874, LOC107789671, LOC107779904, LOC107815755, LOC107783211, LOC107785456, LOC107788534, LOC107781220,
LOC107763287, LOC107799184, LOC107790345, LOC107762368, LOC107761198, LOC107825615, LOC107823065, LOC107795789, LOC107814737, LOC107783753, LOC107804169, LOC107830967, LOC107772811, LOC107826423, LOC107791442, LOC107807510, LOC107808121, LOC107766078, LOC107786707, LOC107828753, LOC107809349, LOC107767277, LOC107763061, LOC107796332, LOC107823238,
LOC107759073, LOC107829848, LOC107778809, LOC107806718, LOC107825707, LOC107764454, LOC107827537, LOC107783829, LOC107783667, LOC107777178, LOC107813926, LOC107775222, LOC107817156, LOC107801198, LOC107816161, LOC107779761, LOC107774148, LOC107807209, LOC107804717, LOC107789428, LOC107764383, LOC107777805, LOC107771283, LOC107777351, LOC107774609,
LOC107825334, LOC107813452, LOC107787570, LOC107827414, LOC107769080, LOC107809901, LOC107787434, LOC107830479, LOC107811779, LOC107761244, LOC107813245, LOC107759034, LOC107781502, LOC107773301, LOC107828993, LOC107772812, LOC107823205, LOC107774181, LOC107761577, LOC107783576, LOC107818825, LOC107771092, LOC107812630, LOC107826796, LOC107821836,
LOC107762668, LOC107775440, LOC107826847, LOC107797724, LOC107774369, LOC107780267, LOC107773218, LOC107788820, LOC107824549, LOC107781397, LOC107775120, LOC107781961, LOC107761818, LOC107776126, LOC107780335, TRNAA-AGC, LOC107787511, LOC107780169, LOC107773848, LOC107766824, LOC107825292, LOC107829043, LOC107798416, LOC107794193, LOC107824408,
LOC107812686, LOC107812326, LOC107826003, LOC107816365, LOC107781483, LOC107795467, LOC107805737, LOC107780729, LOC107822345, LOC107819822, LOC107781373, LOC107783795, LOC107783715, LOC107788503, LOC107762181, LOC107817813, LOC107825644, LOC107796554, LOC107767526, LOC107818888, orf138b, LOC107812186, LOC107829549, LOC107790138, LOC107764505,
LOC107808717, LOC107782530, LOC107817168, LOC107819345, LOC107777670, LOC107804327, LOC107763493, LOC107812044, LOC107772558, LOC107788899, LOC107775190, LOC107828113, LOC107808621, LOC107825146, LOC107815560, LOC107826853, LOC107812084, LOC107787239, LOC107826719, LOC107808036, LOC107820681, LOC107781277, LOC107830178, LOC107819378, LOC107815775,
LOC107772201, LOC107830949, LOC107829142, LOC107763906, LOC107828438, LOC107784486, LOC107819389, LOC107822353, LOC107794596, LOC107778260, LOC107794334, LOC107800265, LOC107810126, LOC107766132, LOC107832382, LOC107826047, LOC107801246, LOC107793115, LOC107766768, LOC107792020, LOC107764575, LOC107813601, LOC107801529, LOC107817607, LOC107795754,
LOC107826817, LOC107824641, LOC107765756, LOC107820027, LOC107778065, LOC107830585, LOC107785208, LOC107819348, LOC107798005, LOC107820209, LOC107794834, LOC107778456, LOC107765272, LOC107786253, LOC107809216, LOC107779655, LOC107826685, LOC107786341, LOC107801450, LOC107812014, LOC107786985, LOC107806884, LOC107809687, LOC107819661, LOC107808061,
LOC107779182, LOC107830101, LOC107793568, LOC107798381, LOC107804936, LOC107794735, LOC107809960, LOC107776819, LOC107775608, LOC107828534, LOC107780501, LOC107761161, LOC107776985, LOC107822237, LOC107822704, LOC107817277, LOC107828946, LOC107763713, LOC107794514, LOC107809699, LOC107784760, LOC107795279, LOC107791249, LOC107783658, LOC107759819,
LOC107768602, LOC107778750, LOC107777542, LOC107821067, LOC107815190, LOC107773037, LOC107790864, LOC107759631, LOC107787351, LOC107788447, LOC107798537, LOC107784791, LOC107776453, LOC107800394, LOC107768080, LOC107790218, LOC107801511, LOC107779256, LOC107814923, LOC107832201, LOC107831667, TRNAP-AGG, LOC107802931, LOC107831486, LOC107785194,
LOC107824218, LOC107815396, LOC107773470, LOC107826630, LOC107817824, LOC107767505, LOC107792318, LOC107784526, LOC107799718, LOC107797419, LOC107811304, LOC107812830, LOC107778044, LOC107787719, LOC107760759, LOC107817063, LOC107825026, LOC107780863, LOC107803642, LOC107762013, LOC107814887, LOC107830826, LOC107796058, LOC107815839, LOC107808431,
LOC107830995, LOC107783850, LOC107792949, LOC107807970, LOC107815267, LOC107780254, LOC107808624, LOC107803525, LOC107805649, LOC107779805, LOC107798871, LOC107829673, LOC107793007, LOC107774632, LOC107791962, LOC107802552, LOC107819167, LOC107806412, LOC107769700, LOC107828142, LOC107789488, LOC107825450, LOC107804246, LOC107782232, LOC107790663,
LOC107764977, LOC107806555, LOC107796607, LOC107781623, LOC107827290, LOC107831441, LOC107767653, LOC107808875, LOC107760310, LOC107761177, LOC107787341, LOC107764440, LOC107820871, LOC107832528, LOC107792587, LOC107811027, ccmB, LOC107790522, LOC107766725, LOC107760385, LOC107823586, TRNAM-CAU, LOC107759562, LOC107799902, TRNAR-UCG,
LOC107761987, LOC107803612, LOC107808002, LOC107793480, LOC107830968, LOC107828038, LOC107819052, LOC107778199, LOC107790028, LOC107830958, LOC107761529, LOC107819799, LOC107825002, LOC107818388, LOC107788733, LOC107801687, LOC107786049, LOC107767224, LOC107795246, LOC107760153, LOC107766122
